Mycolic acid biosynthesis - Chania multitudinisentens
KEGG pathway sfo00074
Organism: Chania multitudinisentens (Prokaryotes > Bacteria > Enterobacteria > Chania)
The steps and any description are KEGG's general ones. This genome's genes are matched to them by orthology.
Class: Metabolism > Lipid metabolism

[Reactions]
Malonyl-CoA + Acyl-carrier protein => Malonyl-[acyl-carrier protein]. Malonyl-CoA + Acyl-carrier protein <=> CoA + Malonyl-[acyl-carrier protein] (R01626, EC 2.3.1.39). Catalysed by [acyl-carrier-protein] S-malonyltransferase: Z042_02090, Z042_23450.
Apo-[acyl-carrier protein] => Acyl-carrier protein. CoA + Apo-[acyl-carrier protein] <=> Adenosine 3',5'-bisphosphate + Acyl-carrier protein (R01625, EC 2.7.8.7). Catalysed by holo-[acyl-carrier protein] synthase: acpS (Z042_05250); enterobactin synthetase component D / holo-[acyl-carrier protein] synthase: Z042_02690.

[Other genes on the map]
Z042_06335: acyl carrier protein [K02078]
Z042_23460: acyl carrier protein [K02078]
